Tryptophan metabolism - Bombus fervidus (golden northern bumble bee)
KEGG pathway bfer00380
Organism: Bombus fervidus (golden northern bumble bee)
Genes are placed on KEGG's reference pathway by orthology. The organism may not use every step.
Only part of this genome's gene assignments is listed here.
Class: Metabolism > Amino acid metabolism

Reactions:
- L-Kynurenine => 4-(2-Aminophenyl)-2,4-dioxobutanoate. L-Kynurenine + 2-Oxoglutarate <=> 4-(2-Aminophenyl)-2,4-dioxobutanoate + L-Glutamate (R01956, EC 2.6.1.7). Catalysed by kynurenine---oxoglutarate transaminase / cysteine-S-conjugate beta-lyase / glutamine---phenylpyruvate transaminase: Kyat (139986025); kynurenine/2-aminoadipate aminotransferase: LOC139988630 (139988630).
- 3-Hydroxy-L-kynurenine => 4-(2-Amino-3-hydroxyphenyl)-2,4-dioxobutanoate. 3-Hydroxy-L-kynurenine + 2-Oxoglutarate <=> 4-(2-Amino-3-hydroxyphenyl)-2,4-dioxobutanoate + L-Glutamate (R04171, EC 2.6.1.7). Catalysed by kynurenine---oxoglutarate transaminase / cysteine-S-conjugate beta-lyase / glutamine---phenylpyruvate transaminase: Kyat; kynurenine/2-aminoadipate aminotransferase: LOC139988630.
- 2-Oxoadipate => Glutaryl-CoA. 2-Oxoadipate + CoA + NAD+ <=> Glutaryl-CoA + CO2 + NADH + H+ (R01933, EC 1.2.1.-). Catalysed by dihydrolipoyl dehydrogenase: LOC139995549 (139995549).
